Tasor2
Organism: Mus musculus (translated from human by orthology)
Evidence: text mining, prediction, high-throughput screens or automatic expansion of pathway diagrams; not curated as such by hand
Identifier: Q5DTT3
Protein name: Protein TASOR 2

Text-mined or predicted regulation:
1. Esr1 (Estrogen receptor) regulates transcription of Tasor2 [HTRIdb, PAZAR, DoRothEA confidence D; PMID 18414489]
2. Transcription factors without a cited paper, each regulates transcription of Tasor2: Bach2, Hes1, Hmgn3, Mbd1, Nfatc1, Tfdp1, Zbtb33 [ReMap, DoRothEA confidence D]; Cebpa, Ctcf, E2f1, Egr1, Ets1, Foxa1, Gata3, Hnf4a, Mitf, Tfap2c [PAZAR, DoRothEA confidence D]; E2f6, Max, Nrf1 [ENCODE-proximal]; Irf1 [HOCOMOCO, JASPAR, ReMap, DoRothEA confidence C]; Irf2 [HOCOMOCO, ReMap, DoRothEA confidence C]